L-methionine biosynthesis via salvage pathway in Morganella psychrotolerans

Class: Amino-acid biosynthesis. Proteins placed by automatic annotation (unreviewed entries).

Sub-pathway: S-methyl-5-thio-alpha-D-ribose 1-phosphate from S-methyl-5'-thioadenosine (hydrolase route)
Step 1 of 2: adenosylhomocysteine nucleosidase (EC 3.2.2.9); methylthioadenosine nucleosidase (EC 3.2.2.16). Genes: mtnN (AYY18_07360, A0A1B8HBE9)
  S-methyl-5'-thioadenosine + H2O = 5-(methylsulfanyl)-D-ribose + adenine [RHEA:13617]
  S-adenosyl-L-homocysteine + H2O = S-(5-deoxy-D-ribos-5-yl)-L-homocysteine + adenine [RHEA:17805]
  5'-deoxyadenosine + H2O = 5-deoxy-D-ribose + adenine [RHEA:29859]

Sub-pathway: L-methionine from S-methyl-5-thio-alpha-D-ribose 1-phosphate
Step 1 of 6: S-methyl-5-thioribose-1-phosphate isomerase (EC 5.3.1.23). Genes: mtnA (AYY18_08205, A0A1B8H7M9)
  5-(methylsulfanyl)-alpha-D-ribose 1-phosphate = 5-(methylsulfanyl)-D-ribulose 1-phosphate [RHEA:19989]
